Gut microbiome atlas model msp_2014: Amino sugar and nucleotide sugar metabolism
Organism: unclassified Ruminococcaceae (metagenomic species pangenome msp_2014)
12 reactions.
The model file names no subsystems; reactions are grouped by the subsystem or pathway that their identifiers have in BiGG, VMH, KEGG or MetaCyc, so a group may be only a fragment of its pathway.

1. Hexosaminidase (rxn00016), EC 3.2.1.52
   H2O + Chitobiose → 2 N-Acetyl-D-glucosamine  (cytosol)

2. CTP:N-acylneuraminate cytidylyltransferase (rxn00827), EC 2.7.7.43
   CTP + Neu5Ac → PPi + CMP-N-acetylneuraminate  (cytosol)

3. N-Acetylneuraminate pyruvate-lyase (rxn01322), EC 4.1.3.3
   Neu5Ac ⇌ Pyruvate + N-Acetyl-D-mannosamine  (cytosol)

4. N-Acetyl-D-glucosamine-6-phosphate amidohydrolase (rxn01484), EC 3.5.1.25
   H2O + N-Acetyl-D-glucosamine 6-phosphate → Acetate + D-Glucosamine phosphate  (cytosol)

5. D-Glucosamine-6-phosphate ketol-isomerase(deaminating) (rxn00552), EC 3.5.99.6
   H2O + D-Glucosamine phosphate ⇌ NH3 + D-fructose-6-phosphate  (cytosol)

6. D-Glucosamine 1-phosphate 1,6-phosphomutase (rxn01485), EC 5.4.2.10, 5.4.2.2
   D-Glucosamine1-phosphate ⇌ D-Glucosamine phosphate  (cytosol)

7. CTP:N-acylneuraminate cytidylyltransferase (rxn02943), EC 2.7.7.43
   CTP + NeuNGc → PPi + CMP-NeuNGc  (cytosol)

8. Acetyl-CoA:D-glucosamine-1-phosphate N-acetyltransferase (rxn03638), EC 2.3.1.157, 2.3.1.4
   Acetyl-CoA + D-Glucosamine1-phosphate → CoA + H+ + N-Acetyl-D-glucosamine1-phosphate  (cytosol)

9. UTP:N-acetyl-alpha-D-glucosamine-1-phosphate uridylyltransferase (rxn00293), EC 2.7.7.23
   UTP + N-Acetyl-D-glucosamine1-phosphate ⇌ PPi + UDP-N-acetylglucosamine  (cytosol)

10. Phosphoenolpyruvate:UDP-N-acetyl-D-glucosamine (rxn00461), EC 2.5.1.7
   UDP-N-acetylglucosamine + Phosphoenolpyruvate ⇌ Phosphate + H+ + UDP-N-acetylglucosamine enolpyruvate  (cytosol)

11. UDP-N-acetylmuramate:NADP+ oxidoreductase (rxn02284), EC 1.1.1.158
   NADH + H+ + UDP-N-acetylglucosamine enolpyruvate → NAD + UDP-MurNAc  (cytosol)

12. UDP-N-acetylmuramate:NADP+ oxidoreductase (rxn02285), EC 1.1.1.158
   NADPH + H+ + UDP-N-acetylglucosamine enolpyruvate → NADP + UDP-MurNAc  (cytosol)